Chorismate biosynthesis in Roseateles oligotrophus

Class: Metabolic intermediate biosynthesis. Proteins placed by automatic annotation (unreviewed entries).

Sub-pathway: chorismate from D-erythrose 4-phosphate and phosphoenolpyruvate
Step 1 of 7: 3-deoxy-7-phosphoheptulonate synthase (EC 2.5.1.54). Genes: HNP55_002479 (A0A840L7D1), HNP55_003263 (A0A840LF93)
  D-erythrose 4-phosphate + phosphoenolpyruvate + H2O = 7-phospho-2-dehydro-3-deoxy-D-arabino-heptonate + phosphate [RHEA:14717]
Step 2 of 7: 3-dehydroquinate synthase (EC 4.2.3.4). Genes: aroB (HNP55_003312, A0A840LF00)
  7-phospho-2-dehydro-3-deoxy-D-arabino-heptonate = 3-dehydroquinate + phosphate [RHEA:21968]
Step 3 of 7: 3-dehydroquinate dehydratase (EC 4.2.1.10). Genes: aroQ (HNP55_003841, A0A840L9P1)
  3-dehydroquinate = 3-dehydroshikimate + H2O [RHEA:21096]
Step 4 of 7: shikimate dehydrogenase (NADP(+)) (EC 1.1.1.25). Genes: aroE (HNP55_003837, A0A840LAT9)
  shikimate + NADP(+) = 3-dehydroshikimate + NADPH + H(+) [RHEA:17737]
Step 5 of 7: shikimate kinase (EC 2.7.1.71). Genes: aroK (HNP55_003311, A0A840LHN3)
  shikimate + ATP = 3-phosphoshikimate + ADP + H(+) [RHEA:13121]
Step 6 of 7: 3-phosphoshikimate 1-carboxyvinyltransferase (EC 2.5.1.19). Genes: aroA (HNP55_000186, A0A840L1I6)
  3-phosphoshikimate + phosphoenolpyruvate = 5-O-(1-carboxyvinyl)-3-phosphoshikimate + phosphate [RHEA:21256]
Step 7 of 7: chorismate synthase (EC 4.2.3.5). Genes: aroC (HNP55_003513, A0A840LI78)
  5-O-(1-carboxyvinyl)-3-phosphoshikimate = chorismate + phosphate [RHEA:21020]
